One subsystem of Gut microbiome atlas model msp_0326, a genome-scale metabolic model of unclassified Alistipes (metagenomic species pangenome msp_0326): 13 reactions.
The model file names no subsystems; reactions are grouped by the subsystem or pathway that their identifiers have in BiGG, VMH, KEGG or MetaCyc, so a group may be only a fragment of its pathway.

reaction | equation | compartment | EC | gene rule | PMID
5,6,7,8-Tetrahydrofolate:NAD+ oxidoreductase | NADH + H+ + Dihydrofolate → NAD + Tetrahydrofolate | cytosol | 1.5.1.3 | - | -
dihydrofolate reductase | 2 NADP + Tetrahydrofolate → 2 NADPH + 2 H+ + Folate | cytosol | 1.5.1.3 | - | -
5,6,7,8-Tetrahydrofolate:NAD+ oxidoreductase | 2 NAD + Tetrahydrofolate ⇌ 2 NADH + 2 H+ + Folate | cytosol | 1.5.1.3 | - | -
5,6,7,8-Tetrahydrofolate:NADP+ oxidoreductase | NADPH + H+ + Dihydrofolate → NADP + Tetrahydrofolate | cytosol | 1.5.1.3 | - | -
5,10-methylenetetrahydrofolate:NADP+ oxidoreductase | NADP + 5-10-Methylenetetrahydrofolate ⇌ NADPH + 5-10-Methenyltetrahydrofolate | cytosol | 1.5.1.5 | - | -
5,10-Methenyltetrahydrofolate 5-hydrolase(decyclizing) | H2O + 5-10-Methenyltetrahydrofolate ⇌ H+ + 10-Formyltetrahydrofolate | cytosol | 3.5.4.9, 6.3.4.3 | - | -
10-Formyltetrahydrofolate:L-methionyl-tRNA N-formyltransferase | 10-Formyltetrahydrofolate + L-Methionyl-tRNA → H+ + Tetrahydrofolate + N-Formylmethionyl-tRNA | cytosol | 2.1.2.9 | - | -
S-Aminomethyldihydrolipoylprotein:(6S)-tetrahydrofolate | H2O + 5-10-Methenyltetrahydrofolate ⇌ H+ + 5-Formyltetrahydrofolate | cytosol | 2.1.2.10 | - | -
rxn03005 | H2O + 5-10-Methenyltetrahydrofolate + GAR → 2 H+ + Tetrahydrofolate + N-Formyl-GAR | cytosol | 2.1.2.2 | - | -
5-methyltetrahydrofolate:NADP+ oxidoreductase | NADPH + H+ + 5-10-Methylenetetrahydrofolate → NADP + 5-Methyltetrahydrofolate | cytosol | 1.5.1.20, 1.7.99.5 | - | -
Dihydrofolate:NAD+ oxidoreductase | NAD + Dihydrofolate → NADH + H+ + Folate | cytosol | 1.5.1.3 | - | -
Dihydrofolate:NADP+ oxidoreductase | NADP + Dihydrofolate → NADPH + H+ + Folate | cytosol | 1.5.1.3 | - | -
5-methyltetrahydrofolate:NAD+ oxidoreductase | NADH + H+ + 5-10-Methylenetetrahydrofolate → NAD + 5-Methyltetrahydrofolate | cytosol | 1.5.1.20 | - | -

Subsystem: One carbon pool by folate